MapMan bin: Photosynthesis > photorespiration > glycine decarboxylase complex > lipoamide-containing component H-protein
Species: Arabidopsis thaliana
Database: MapMan bin assignment (MapMan store resource 532)
Identifier: 1.3.4.4
Parent bin: Photosynthesis > photorespiration > glycine decarboxylase complex

Genes assigned to this bin (3):
- AT2G35120 (Single hybrid motif superfamily protein)
- GDCH (glycine decarboxylase complex H)
- AT1G32470 (Single hybrid motif superfamily protein)
